Organism: Lactuca sativa
Source: MapMan bin assignment (PLAZA 5.0)

Genes assigned to this bin (3):
- Lsat_1_v5_gn_4_105621
- Lsat_1_v5_gn_5_18581
- Lsat_1_v5_gn_7_29060

MapMan bin: Protein modification > glycosylation > O-linked glycosylation > hydroxyproline O-linked glycosylation > hydroxyproline-O-galactosyltransferase (GALT)
Identifier: 18.1.2.1.5
Parent bin: Protein modification > glycosylation > O-linked glycosylation > hydroxyproline O-linked glycosylation
